Pathway: One carbon pool by folate - Cryobacterium arcticum
KEGG pathway cart00670
Organism: Cryobacterium arcticum (Prokaryotes > Bacteria > Actinomycetota > Cryobacterium)
Derived from the reference map by orthology, which does not show that the pathway is active here.
Class: Metabolism > Metabolism of cofactors and vitamins

[C1-unit interconversion, prokaryotes (module M00140, partly present)]
1. Tetrahydrofolate <=> 5,10-Methylenetetrahydrofolate. 5,10-Methylenetetrahydrofolate + Glycine + H2O <=> Tetrahydrofolate + L-Serine (R00945, EC 2.1.2.1). Catalysed by glycine hydroxymethyltransferase: PA27867_2850.
2. 5,10-Methylenetetrahydrofolate <=> 5,10-Methenyltetrahydrofolate. 5,10-Methylenetetrahydrofolate + NADP+ <=> 5,10-Methenyltetrahydrofolate + NADPH (R01220, EC 1.5.1.5). Catalysed by methylenetetrahydrofolate dehydrogenase (NADP+) / methenyltetrahydrofolate cyclohydrolase: PA27867_2849.
3. 5,10-Methenyltetrahydrofolate <=> 10-Formyltetrahydrofolate. 5,10-Methenyltetrahydrofolate + H2O <=> 10-Formyltetrahydrofolate + H+ (R01655, EC 3.5.4.9). Catalysed by methylenetetrahydrofolate dehydrogenase (NADP+) / methenyltetrahydrofolate cyclohydrolase: PA27867_2849.
4. 10-Formyltetrahydrofolate <=> Tetrahydrofolate. Reaction R00943. No gene is listed for this step.

[Methionine degradation (module M00035, partly present)]
1. L-Methionine => S-Adenosyl-L-methionine. Orthophosphate + Diphosphate + S-Adenosyl-L-methionine <=> ATP + L-Methionine + H2O (R00177, EC 2.5.1.6). Catalysed by S-adenosylmethionine synthetase: PA27867_1842.
2. S-Adenosyl-L-methionine => S-Adenosyl-L-homocysteine. Reaction R04858. No gene is listed for this step.
3. S-Adenosyl-L-homocysteine => L-Homocysteine. Reaction R00192. No gene is listed for this step.
4. L-Serine + L-Homocysteine => L-Cystathionine. L-Serine + L-Homocysteine <=> L-Cystathionine + H2O (R01290, EC 4.2.1.22). Catalysed by cystathionine beta-synthase: PA27867_0339.

[Further reactions]
- Betaine aldehyde => Betaine. Betaine aldehyde + NAD+ + H2O <=> Betaine + NADH + 2 H+ (R02565, EC 1.2.1.8). Catalysed by betaine-aldehyde dehydrogenase: PA27867_3476.
- Betaine aldehyde => Betaine. Betaine aldehyde + NADP+ + H2O <=> Betaine + NADPH + 2 H+ (R02566, EC 1.2.1.8). Catalysed by betaine-aldehyde dehydrogenase: PA27867_3476.
- Tetrahydrofolate <=> 5,10-Methylenetetrahydrofolate. [Protein]-S8-aminomethyldihydrolipoyllysine + Tetrahydrofolate <=> Dihydrolipoylprotein + 5,10-Methylenetetrahydrofolate + Ammonia (R04125, EC 2.1.2.10). Catalysed by glycine cleavage system T protein (aminomethyltransferase): PA27867_0994.
- 5,10-Methylenetetrahydrofolate <=> Dihydrofolate. dUMP + 5,10-Methylenetetrahydrofolate <=> Dihydrofolate + dTMP (R02101, EC 2.1.1.45). Catalysed by thymidylate synthase: PA27867_1399.
- Dihydrofolate <=> Tetrahydrofolate. Tetrahydrofolate + NAD+ <=> Dihydrofolate + NADH + H+ (R00936, EC 1.5.1.3). Catalysed by dihydrofolate reductase: PA27867_1398.
- Dihydrofolate <=> Tetrahydrofolate. Tetrahydrofolate + NADP+ <=> Dihydrofolate + NADPH + H+ (R00939, EC 1.5.1.3). Catalysed by dihydrofolate reductase: PA27867_1398.
- 5,10-Methylenetetrahydrofolate => 5-Methyltetrahydrofolate. 5-Methyltetrahydrofolate + NAD+ <=> 5,10-Methylenetetrahydrofolate + NADH + H+ (R07168, EC 1.5.1.54). Catalysed by methylenetetrahydrofolate reductase (NADH): PA27867_1156.
- 5,10-Methenyltetrahydrofolate => Folinic acid. Folinic acid <=> 5,10-Methenyltetrahydrofolate + H2O (R02300, EC 2.1.2.10). Catalysed by glycine cleavage system T protein (aminomethyltransferase): PA27867_0994.
- Folinic acid => 5,10-Methenyltetrahydrofolate. ATP + Folinic acid + H+ <=> ADP + Orthophosphate + 5,10-Methenyltetrahydrofolate (R02301, EC 6.3.3.2). Catalysed by 5-formyltetrahydrofolate cyclo-ligase: PA27867_2739.
- 5,10-Methenyltetrahydrofolate => Tetrahydrofolate. 5'-Phosphoribosylglycinamide + 5,10-Methenyltetrahydrofolate + H2O <=> 5'-Phosphoribosyl-N-formylglycinamide + Tetrahydrofolate (R04326, EC 2.1.2.2). Catalysed by phosphoribosylglycinamide formyltransferase 1: PA27867_2876.
- 10-Formyltetrahydrofolate => Tetrahydrofolate. 10-Formyltetrahydrofolate + H2O <=> Formate + Tetrahydrofolate (R00944, EC 3.5.1.10). Catalysed by formyltetrahydrofolate deformylase: PA27867_2861.
- 10-Formyltetrahydrofolate <=> Tetrahydrofolate. 10-Formyltetrahydrofolate + 5'-Phosphoribosylglycinamide <=> Tetrahydrofolate + 5'-Phosphoribosyl-N-formylglycinamide (R04325, EC 2.1.2.2). Catalysed by phosphoribosylglycinamide formyltransferase 1: PA27867_2876.
- 10-Formyltetrahydrofolate <=> Tetrahydrofolate. 10-Formyltetrahydrofolate + 1-(5'-Phosphoribosyl)-5-amino-4-imidazolecarboxamide <=> Tetrahydrofolate + 1-(5'-Phosphoribosyl)-5-formamido-4-imidazolecarboxamide (R04560, EC 2.1.2.3). Catalysed by phosphoribosylaminoimidazolecarboxamide formyltransferase / IMP cyclohydrolase: PA27867_2875.
- Folate => Tetrahydrofolate. Tetrahydrofolate + 2 NAD+ <=> Folate + 2 NADH + 2 H+ (R00937, EC 1.5.1.3). Catalysed by dihydrofolate reductase: PA27867_1398.
- Folate => Tetrahydrofolate. Tetrahydrofolate + 2 NADP+ <=> Folate + 2 NADPH + 2 H+ (R00940, EC 1.5.1.3). Catalysed by dihydrofolate reductase: PA27867_1398.
- Folate <=> Dihydrofolate. Dihydrofolate + NAD+ <=> Folate + NADH + H+ (R02235, EC 1.5.1.3). Catalysed by dihydrofolate reductase: PA27867_1398.
- Folate <=> Dihydrofolate. Dihydrofolate + NADP+ <=> Folate + NADPH + H+ (R02236, EC 1.5.1.3). Catalysed by dihydrofolate reductase: PA27867_1398.

[Other genes on the map]
- PA27867_0996: glycine dehydrogenase [K00281; EC 1.4.4.2]
- PA27867_1702: dihydrolipoamide dehydrogenase [K00382; EC 1.8.1.4]
- PA27867_0995: Glycine cleavage system H protein [K02437]

[Modules complete in this genome]
- Glycine cleavage system (M00621)
